A KEGG organism pathway
Organism: Odoribacter splanchnicus (Prokaryotes > Bacteria > Bacteroidota > Odoribacter)
The steps and any description are KEGG's general ones. This genome's genes are matched to them by orthology.

## Reactions
- L-Tryptophan => Indole. L-Tryptophan + H2O <=> Indole + Pyruvate + Ammonia (R00673, EC 4.1.99.1). Catalysed by tryptophanase: Odosp_1832.
- 2-Oxoadipate => Glutaryl-CoA. 2-Oxoadipate + CoA + NAD+ <=> Glutaryl-CoA + CO2 + NADH + H+ (R01933, EC 1.2.1.-). Catalysed by dihydrolipoyl dehydrogenase: Odosp_2171.

This pathway is Tryptophan metabolism - Odoribacter splanchnicus.
KEGG pathway osp00380
Class: Metabolism > Amino acid metabolism
